S-methylmethionine cycle

Organism: Oryza meyeriana var. granulata
Source: Plant Reactome R-OGR-1119349; GO: S-methylmethionine cycle (GO:0033528)

Inferred computationally, by protein orthology, from the curated rice pathway; names of forms and residue numbers follow that pathway's proteins.

Part of: Amino acid metabolism

Steps in order:

Step 1. S-methyl-L-methionine+L-homocysteine->L-methionine
Inputs: LHCYS + SMM
Outputs: L-Met
Takes place in: cytosol
Catalysed by: Homologues of homocysteine S-methyltransferase protein (LOC_OS12G41390.1), S-adenosylmethionine-homocysteine S-methyltransferase activity (EC 2.1.1.10)
Where:
  LHCYS = L-homocysteine
  SMM = S-methyl-L-methionine zwitterion
  L-Met = L-methionine zwitterion
  Homologues of homocysteine S-methyltransferase protein (LOC_OS12G41390.1) = any of GrLcomp99440_c0_seq1, GrLcomp99440_c0_seq2, GrLcomp58793_c0_seq1, GrLcomp58978_c0_seq1, GrLcomp92130_c0_seq1, GrLcomp99440_c0_seq3, GrLcomp92130_c0_seq2, GrLcomp99440_c0_seq4
Follows, from another pathway: cystathionine beta-lyase (in Methionine biosynthesis II)
Next: step 2

Step 2. Methionine S-methyltransferase
Inputs: L-Met + AdoMet
Outputs: AdoHcy + SMM
Takes place in: cytosol
Catalysed by: Homologues of methionine S-methyltransferase (LOC_OS05G01470.1), methionine S-methyltransferase activity (EC 2.1.1.12)
Where:
  AdoMet = S-adenosyl-L-methionine zwitterion
  AdoHcy = S-adenosyl-L-homocysteine zwitterion
  Homologues of methionine S-methyltransferase (LOC_OS05G01470.1) = any of GrLcomp102377_c0_seq1, GrLcomp104073_c0_seq1
Next: step 1

Participating genes (10): GrLcomp102377_c0_seq1, GrLcomp104073_c0_seq1, GrLcomp58793_c0_seq1, GrLcomp58978_c0_seq1, GrLcomp92130_c0_seq1, GrLcomp92130_c0_seq2, GrLcomp99440_c0_seq1, GrLcomp99440_c0_seq2, GrLcomp99440_c0_seq3, GrLcomp99440_c0_seq4